One subsystem of EMBL GEMs Bacillus caseinilyticus SP, a genome-scale metabolic model of Bacillus caseinilyticus SP: 21 reactions and 15 genes.
The model file names no subsystems; reactions are grouped by the subsystem or pathway that their identifiers have in BiGG, VMH, KEGG or MetaCyc, so a group may be only a fragment of its pathway.

1. Adenosylhomocysteinase, EC 3.3.1.1
   S-Adenosyl-L-homocysteine + H2O <=> Adenosine + L-Homocysteine  (cytosol)
   Genes: WP_090886773.1

2. Methionine synthase, EC 2.1.1.13
   5-Methyltetrahydrofolate + L-Homocysteine => H+ + L-Methionine + 5,6,7,8-Tetrahydrofolate  (cytosol)
   Genes: WP_090885997.1 or WP_090891073.1 or WP_090893230.1

3. Methionine adenosyltransferase, EC 2.5.1.6
   ATP + H2O + L-Methionine => S-Adenosyl-L-methionine + Phosphate + Diphosphate  (cytosol)
   Genes: WP_090885967.1 or WP_090891027.1

4. Methionine g lyase, EC 4.4.1.11
   H2O + L-Methionine => 2-Oxobutanoate + Ammonium + Methanethiol  (cytosol)
   Genes: WP_090885944.1

5. Methionine oxidation (spontaneous)
   Hydrogen peroxide + L-Methionine => H2O + L-Methionine Sulfoxide  (cytosol)
   Genes: none (spontaneous)

6. L-methionine-S-oxide reductase, EC 1.8.4.14
   L-Methionine Sulfoxide + Reduced thioredoxin => H2O + L-Methionine + Oxidized thioredoxin  (cytosol)
   Genes: WP_090888210.1

7. Methionine oxidation 2 (spontaneous)
   Hydrogen peroxide + L-Methionine => H2O + L-methionine-R-sulfoxide  (cytosol)
   Genes: none (spontaneous)

8. L-methionine-R-sulfoxide reductase, EC 1.8.4.14
   L-methionine-R-sulfoxide + Reduced thioredoxin => H2O + L-Methionine + Oxidized thioredoxin  (cytosol)
   Genes: WP_090888210.1

9. METS, EC 2.1.1.13
   5-Methyltetrahydrofolate + L-Homocysteine => L-Methionine + 5,6,7,8-Tetrahydrofolate  (cytosol)
   Genes: WP_090891073.1 or WP_090893230.1

10. S-adenosylhomocysteine nucleosidase, EC 3.2.2.9
   S-Adenosyl-L-homocysteine + H2O => Adenine + S-Ribosyl-L-homocysteine  (cytosol)
   Genes: WP_090886239.1 or WP_090891153.1

11. S-ribosylhomocysteine cleavage enzyme, EC 4.4.1.21
   S-Ribosyl-L-homocysteine => 4,5-dihydroxy-2,3-pentanedione + L-Homocysteine  (cytosol)
   Genes: WP_090887716.1

12. 4,5-dihydroxy-2,3-pentanedione cyclization (spontaneous)
   4,5-dihydroxy-2,3-pentanedione => H2O + 4-hydroxy-5-methyl-3(2H)-furanone  (cytosol)
   Genes: none (spontaneous)

13. Homoserine O trans acetylase, EC 2.3.1.31
   Acetyl-CoA + L-Homoserine <=> CoA + O Acetyl L homoserine  (cytosol)
   Genes: WP_090892945.1 or WP_090892946.1

14. O acetylhomoserine  thiol  lyase, EC 2.5.1.49
   Hydrogen sulfide + O Acetyl L homoserine => Acetate + H+ + L-Homocysteine  (cytosol)
   Genes: WP_090892945.1

15. Homoserine O-succinyltransferase, EC 2.3.1.46
   L-Homoserine + Succinyl-CoA => CoA + O-Succinyl-L-homoserine  (cytosol)

16. O-succinylhomoserine lyase (L-cysteine), EC 2.5.1.48
   L-Cysteine + O-Succinyl-L-homoserine => L-Cystathionine + H+ + Succinate  (cytosol)
   Genes: WP_090892945.1

17. Cystathionine g lyase, EC 4.4.1.1
   L-Cystathionine + H2O => 2-Oxobutanoate + L-Cysteine + Ammonium  (cytosol)
   Genes: WP_090892096.1

18. Cystathionine b-lyase, EC 4.4.1.8
   L-Cystathionine + H2O => L-Homocysteine + Ammonium + Pyruvate  (cytosol)
   Genes: WP_090892096.1

19. O succinylhomoserine lyase  H2S, EC 2.5.1.-, 2.5.1.48
   Hydrogen sulfide + O-Succinyl-L-homoserine => L-Homocysteine + Succinate  (cytosol)
   Genes: WP_090891078.1

20. O-succinylhomoserine lyase (H2S), EC 2.5.1.48
   Hydrogen sulfide + O-Succinyl-L-homoserine => H+ + L-Homocysteine + Succinate  (cytosol)
   Genes: WP_090892945.1

21. O succinylhomoserine lyase  elimination   reversible, EC 4.2.99.9
   H2O + O-Succinyl-L-homoserine => 2-Oxobutanoate + H+ + Ammonium + Succinate  (cytosol)
   Genes: WP_090891078.1

Genes: WP_090886773.1, WP_090886239.1, WP_090891153.1, WP_090892945.1, WP_090892096.1, WP_090892946.1, WP_090885967.1, WP_090891027.1, WP_090885944.1, WP_090885997.1, WP_090891073.1, WP_090893230.1, WP_090888210.1, WP_090887716.1, WP_090891078.1

Subsystem: Methionine Metabolism